One subsystem of Gut microbiome atlas model msp_0257, a genome-scale metabolic model of unclassified Prevotella (metagenomic species pangenome msp_0257): 3 reactions.
The model file names no subsystems; reactions are grouped by the subsystem or pathway that their identifiers have in BiGG, VMH, KEGG or MetaCyc, so a group may be only a fragment of its pathway.

- H2O + CO2 + D-Ribulose 1,5-bisphosphate → 2 H+ + 2 3-Phosphoglycerate in the cytosol. D-Ribulose 1,5-bisphosphate carboxy-lyase (dimerizing) (EC 4.1.1.39), no gene assigned.
- D-fructose-6-phosphate + Glyceraldehyde3-phosphate ⇌ D-Xylulose5-phosphate + D-Erythrose4-phosphate in the cytosol. D-Fructose 6-phosphate:D-glyceraldehyde-3-phosphate glycolaldehyde (EC 2.2.1.1), no gene assigned.
- Sedoheptulose 1,7-bisphosphate ⇌ Glycerone-phosphate + D-Erythrose4-phosphate in the cytosol. Sedoheptulose 1,7-bisphosphate D-glyceraldehyde-3-phosphate-lyase (EC 4.1.2.13), no gene assigned.

Subsystem: Carbon fixation in photosynthetic organisms